Glycerophospholipid metabolism - Streptomyces dangxiongensis
KEGG pathway sdd00564
Organism: Streptomyces dangxiongensis (Prokaryotes > Bacteria > Actinomycetota > Streptomyces)
The steps and any description are KEGG's general ones. This genome's genes are matched to them by orthology.
Class: Metabolism > Lipid metabolism

## Phosphatidylethanolamine (PE) biosynthesis, PA => PS => PE (module M00093, complete in this genome)
1. Phosphatidate => CDP-diacylglycerol. CTP + Phosphatidate <=> Diphosphate + CDP-diacylglycerol (R01799, EC 2.7.7.41). Catalysed by phosphatidate cytidylyltransferase: D9753_09920.
2. CDP-diacylglycerol => Phosphatidylserine. CDP-diacylglycerol + L-Serine <=> CMP + Phosphatidylserine (R01800, EC 2.7.8.8). Catalysed by CDP-diacylglycerol---serine O-phosphatidyltransferase: pssA (D9753_06065).
3. Phosphatidylserine => Phosphatidylethanolamine. Phosphatidylserine <=> Phosphatidylethanolamine + CO2 (R02055, EC 4.1.1.65). Catalysed by phosphatidylserine decarboxylase: D9753_06060.

## Further reactions
  Phosphatidylcholine => Choline phosphate + 1,2-Diacyl-sn-glycerol. Phosphatidylcholine + H2O <=> 1,2-Diacyl-sn-glycerol + Choline phosphate (R01312, EC 3.1.4.3). Catalysed by phospholipase C: D9753_05370.
  sn-Glycero-3-phosphocholine => sn-Glycerol 3-phosphate + Choline. sn-Glycero-3-phosphocholine + H2O <=> Choline + sn-Glycerol 3-phosphate (R01030, EC 3.1.4.46). Catalysed by glycerophosphoryl diester phosphodiesterase: D9753_02375, D9753_09835, D9753_18095, D9753_26835, D9753_29090, D9753_29780, D9753_31525.
  sn-Glycerol 3-phosphate <=> Glycerone phosphate. sn-Glycerol 3-phosphate + NAD+ <=> Glycerone phosphate + NADH + H+ (R00842, EC 1.1.1.94). Catalysed by glycerol-3-phosphate dehydrogenase (NAD(P)+): D9753_10210.
  1-Acyl-sn-glycerol 3-phosphate => Phosphatidate. Phosphatidate + CoA <=> 1-Acyl-sn-glycerol 3-phosphate + Acyl-CoA (R02241, EC 2.3.1.51). Catalysed by 1-acyl-sn-glycerol-3-phosphate acyltransferase: D9753_26075, D9753_27980, D9753_29085, D9753_30760.
  Glycerone phosphate => sn-Glycerol 1-phosphate. sn-Glycerol 1-phosphate + NAD+ <=> Glycerone phosphate + NADH + H+ (R05679, EC 1.1.1.261). Catalysed by glycerol-1-phosphate dehydrogenase [NAD(P)+]: D9753_05160.
  Glycerone phosphate => sn-Glycerol 1-phosphate. sn-Glycerol 1-phosphate + NADP+ <=> Glycerone phosphate + NADPH + H+ (R05680, EC 1.1.1.261). Catalysed by glycerol-1-phosphate dehydrogenase [NAD(P)+]: D9753_05160.
  sn-Glycerol 3-phosphate <=> Glycerone phosphate. sn-Glycerol 3-phosphate + NADP+ <=> Glycerone phosphate + NADPH + H+ (R00844, EC 1.1.1.94). Catalysed by glycerol-3-phosphate dehydrogenase (NAD(P)+): D9753_10210.
  sn-Glycerol 3-phosphate <=> Glycerone phosphate. sn-Glycerol 3-phosphate + FAD <=> Glycerone phosphate + FADH2 (R00848, EC 1.1.5.3). Catalysed by glycerol-3-phosphate dehydrogenase: D9753_01720, D9753_04335, D9753_14015, D9753_28555.
  Phosphatidylethanolamine => Ethanolamine phosphate + 1,2-Diacyl-sn-glycerol. Phosphatidylethanolamine + H2O <=> 1,2-Diacyl-sn-glycerol + Ethanolamine phosphate (R02052, EC 3.1.4.3). Catalysed by phospholipase C: D9753_05370.
  sn-Glycero-3-phosphoethanolamine => Ethanolamine + sn-Glycerol 3-phosphate. sn-Glycero-3-phosphoethanolamine + H2O <=> Ethanolamine + sn-Glycerol 3-phosphate (R01470, EC 3.1.4.46). Catalysed by glycerophosphoryl diester phosphodiesterase: D9753_02375, D9753_09835, D9753_18095, D9753_26835, D9753_29090, D9753_29780, D9753_31525.
  CDP-diacylglycerol => Phosphatidylglycerophosphate. CDP-diacylglycerol + sn-Glycerol 3-phosphate <=> CMP + Phosphatidylglycerophosphate (R01801, EC 2.7.8.5). Catalysed by CDP-diacylglycerol---glycerol-3-phosphate 3-phosphatidyltransferase: pgsA (D9753_09335).
  Phosphatidylglycerol => 1,2-Diacyl-sn-glycerol + 1,2-Diacyl-sn-glycerol. Phosphatidylglycerol + H2O <=> 1,2-Diacyl-sn-glycerol + sn-Glycerol 3-phosphate (R02027, EC 3.1.4.3). Catalysed by phospholipase C: D9753_05370.
  Phosphatidylglycerol => Cardiolipin. 2 Phosphatidylglycerol <=> Cardiolipin + Glycerol (R07390, EC 2.7.8.-). Catalysed by cardiolipin synthase A/B: D9753_00380, D9753_01345.

## Modules complete in this genome
  Phosphatidylethanolamine (PE) biosynthesis, PA => PS => PE (M00093)
